Cationic antimicrobial peptide (CAMP) resistance - Nibricoccus aquaticus HZ-65
KEGG pathway vbh01503
Organism: Nibricoccus aquaticus HZ-65 (Prokaryotes > Bacteria > Verrucomicrobiota > Nibricoccus)
Derived from the reference map by orthology, which does not show that the pathway is active here.
Class: Human Diseases > Drug resistance: antimicrobial

Cationic antimicrobial peptides (CAMPs) play an important role in host defense against microbial infection and are key components of the innate immune response. These are found among all classes of life ranging from prokaryotes to humans. In addition to the natural peptides, thousands of synthetic variants have been produced. CAMPs weaken the integrity of the bacterial inner and outer membranes and subsequently kill bacterial cells. On the other hand, bacteria have developed a number of mechanisms against CAMPs. These resistance mechanisms include decreased affinity to CAMPs by substitution of anionic cell surface constituents with cationic molecules; biosynthesis and crosslinking of cell envelope components; external trapping mechanisms that bind or neutralize the CAMPs by direct secretion of proteins, or the release of CAMPs binding molecules from the host cell surface; membrane efflux pumps; and production of peptidases.

## Interactions and regulation (reference wiring, genes placed by orthology)
- CMV30_01220 [acrA] group (CMV30_01220 [acrA], CMV30_10245 [acrA], CMV30_12705 [acrA], CMV30_17705 [acrA]) binds CMV30_01215 [acrB] group (CMV30_01215 [acrB], CMV30_10240 [acrB], CMV30_12700 [acrB], CMV30_17710 [acrB]).
- The complex of CMV30_01220 [acrA] group + CMV30_01215 [acrB] group binds CMV30_07440 [tolC] group (CMV30_07440 [tolC], CMV30_01210 [tolC], CMV30_18885 [tolC], CMV30_04150 [tolC]).
- CMV30_12335 [lpxA] activates KDO2-lipid A.

## Genes
- CMV30_13165: cell wall hydrolase [K01448; EC 3.5.1.28]
- CMV30_13170: hypothetical protein [K01448; EC 3.5.1.28]
- CMV30_10470: peptidase S1 [K04771; EC 3.4.21.107]
- CMV30_18860: hypothetical protein [K04771; EC 3.4.21.107]
- CMV30_09530: hypothetical protein [K03767; EC 5.2.1.8]
- CMV30_01220: efflux transporter periplasmic adaptor subunit [K03585]
- CMV30_10245: efflux transporter periplasmic adaptor subunit [K03585]
- CMV30_12705: efflux transporter periplasmic adaptor subunit [K03585]
- CMV30_17705: hypothetical protein [K03585]
- CMV30_01215: multidrug efflux protein [K18138]
- CMV30_10240: hydrophobe/amphiphile efflux-1 family RND transporter [K18138]
- CMV30_12700: acriflavin resistance protein [K18138]
- CMV30_17710: multidrug transporter AcrB [K18138]
- CMV30_07440: hypothetical protein [K12340]
- CMV30_01210: transporter [K12340]
- CMV30_18885: hypothetical protein [K12340]
- CMV30_04150: transporter [K12340]
- CMV30_12335: acyl-[acyl-carrier-protein]--UDP-N-acetylglucosamine O-acyltransferase [K00677; EC 2.3.1.129]
- CMV30_17800: hypothetical protein [K14205; EC 2.3.2.3]
